# Photosynthesis > photophosphorylation > photosystem II > PS-II complex > component PsbH

Organism: Capsicum annuum
Source: MapMan bin assignment (PLAZA 5.0)

Genes assigned to this bin (9):
CAN.G129.14 CAN.G131.5 CAN.G1478.5 CAN.G1513.10 CAN.G1595.6 CAN.G2018.9 CAN.G219.32 CAN.G29.17 CAN.G648.1

Identifier: 1.1.1.2.3
Parent bin: Photosynthesis > photophosphorylation > photosystem II > PS-II complex
